superoxide radicals degradation

Organism: Nelumbo nucifera
Source: SacredlotusCyc enzyme list, placed on PMN pathways by enzyme name (computationally predicted pathway/genome database)

Reaction steps:
1. 2 superoxide + 2 H+ => hydrogen peroxide + dioxygen (EC 1.15.1.1; SUPEROX-DISMUT-RXN; location: periplasm (sensu Gram-negative Bacteria), cytosol)
   enzyme: superoxide dismutase, encoded by LOC104587340, LOC109114511, LOC104604562, LOC104590242, LOC104606404, LOC104606983, LOC104611134, LOC104585738, LOC104597661
2. 2 hydrogen peroxide => 2 H2O + dioxygen (EC 1.11.1.6, 1.11.1.21; CATAL-RXN; location: periplasm (sensu Gram-negative Bacteria), cytosol)
   enzyme: catalase, encoded by LOC104587122, LOC104603756

Genes (11): LOC104587340, LOC109114511, LOC104604562, LOC104590242, LOC104606404, LOC104606983, LOC104611134, LOC104585738, LOC104597661, LOC104587122, LOC104603756

Identifier: DETOX1-PWY
Synonyms: removal of superoxide radicals
Pathway class: Reactive Oxygen Species Degradation
Part of: reactive oxygen species degradation
Evidence in the reference record: experimental

Summary (from the reference record of this pathway):
General background: All organisms living in an aerobic environment are exposed to reactive oxygen species (ROS) that are formed through metabolic processes and various environmental stresses such as drought, air pollutants, UV light and high light intensities, chilling temperatures and external chemicals [PMID 11997379]. ROS such as superoxide- and hydroxyl radicals as well as hydrogen peroxide can cause significant damage to cell organelles accommodating vital metabolic processes such as photosynthesis and respiration. Plants have developed a defense system to face oxidative stress and scavenge oxidative radicals in form of enzymes that can detoxify ROS, such as superoxide dismutase (SOD) and catalase (CAT) (this pathway). Active oxygen species are produced during the beta-oxidation of fatty acids or as a result of photorespiration [PMID 8819328]. Arabidopsis thaliana, a member of the mustard family (oilseed plants) stores energy reserves preliminary as lipids that undergo β-oxidation during germination. As a result of that metabolic process H2O2 is produced which is detoxified by catalase. Superoxide radicals are by-products of any electron chain operating in plant cells which are disposed by superoxide dismutase. As a result ROS can be found in any compartment of the cell and plants have developed small gene families encoding for SOD and CAT that are operating in the various cell compartments [PMID 9765550] [PMID 9214587]. About the pathway: SOD's represent the first line of defense against ROS converting superoxide radicals to hydrogen peroxide and water. SOD's are differentiated with regard to their metal cofactor. There are iron-dependent, manganese-dependent and copper/zinc-dependent SOD's found in plants which differ not only by their metal cofactor but also by their subcellular location. FeSOD's are located in chloroplasts and are regarded as the most ancient SOD group. MnSOD's are found in the mitochondrion and the peroxisome and are structurally very similar to FeSOD's. The last group, the Cu-ZnSOD's operates in chloroplasts, the cytosol and even extracellular space. They are structurally very different from the other two SOD groups because of the different electrical properties of copper in comparison to iron or manganese that caused a major structural change of the protein [PMID 11997379]. To date seven SOD's have been identified Arabidopsis, three of them iron-dependent, three having copper as metal cofactor and one manganese-dependent SOD [PMID 1731963] [PMID 2263641] [PMID 9765550]. It has been demonstrated that a copper-chaperone (AtCCS, At1g12520) is crucial for the activation of all three Cu/Zn-dependent SOD's in Arabdiopsis. The SOD holoenzyme usually constitutes either a homodimer or a homotetramer. However, the exact composition of the SOD's in Arabidopsis is currently not known and remains to be verified (here displayed as polypeptides). Catalase is second in the defense line against active oxygen converting hydrogen peroxide into water and oxygen. Three genes encoding subunits of catalase and at least 6 catalase isoenzymes have been identified in Arabidopsis so far [PMID 12232134] [PMID 9214587] [PMID 8819328] [PMID 8668130]. Besides their implication in detoxifying ROS, catalase is thought to play a role in the signal transduction pathway in plants leading to the development of SAR (systemic aquired resistance) [PMID 7953568]. The functional protein of catalase is a tetramer but the question whether it exists as homo- or heterotetramer of the corresponding subunits remains to be investigated.
